alpha-Linolenic acid metabolism - Enterobacter pseudoroggenkampii
KEGG pathway epu00592
Organism: Enterobacter pseudoroggenkampii (Prokaryotes > Bacteria > Enterobacteria > Enterobacter)
Derived from the reference map by orthology, which does not show that the pathway is active here.
Class: Metabolism > Lipid metabolism

## Reactions
3-Oxo-OPC8-CoA => OPC6-CoA. OPC6-CoA + Acetyl-CoA <=> CoA + 3-Oxo-OPC8-CoA (R07891, EC 2.3.1.16). Catalysed by acetyl-CoA acyltransferase: fadI (QVH39_16390), fadA (QVH39_22130).
3-Oxo-OPC6-CoA => OPC4-CoA. OPC4-CoA + Acetyl-CoA <=> CoA + 3-Oxo-OPC6-CoA (R07895, EC 2.3.1.16). Catalysed by acetyl-CoA acyltransferase: fadI, fadA.
3-Oxo-OPC4-CoA => (+)-7-Isojasmonic acid CoA. (+)-7-Isojasmonic acid CoA + Acetyl-CoA <=> CoA + 3-Oxo-OPC4-CoA (R07899, EC 2.3.1.16). Catalysed by acetyl-CoA acyltransferase: fadI, fadA.
Phosphatidylcholine => (9Z,12Z,15Z)-Octadecatrienoic acid. Phosphatidylcholine + H2O <=> 1-Acyl-sn-glycero-3-phosphocholine + (9Z,12Z,15Z)-Octadecatrienoic acid (R07859, EC 3.1.1.4). Catalysed by phospholipase A1/A2: pldA (QVH39_22245).
Phosphatidylcholine => (9Z,12Z,15Z)-Octadecatrienoic acid. Phosphatidylcholine + H2O <=> 2-Acyl-sn-glycero-3-phosphocholine + (9Z,12Z,15Z)-Octadecatrienoic acid (R07860, EC 3.1.1.32). Catalysed by phospholipase A1/A2: pldA.
